Pathway: Pyrimidine metabolism - Streptomyces rubrolavendulae
KEGG pathway srn00240
Organism: Streptomyces rubrolavendulae (Prokaryotes > Bacteria > Actinomycetota > Streptomyces)
The steps and any description are KEGG's general ones. This genome's genes are matched to them by orthology.
Class: Metabolism > Nucleotide metabolism

## Pyrimidine deoxyribonucleotide biosynthesis, UDP => dTTP (module M00938, complete in this genome)
Step 1: UDP => dUDP. dUDP + Thioredoxin disulfide + H2O <=> Thioredoxin + UDP (R02018, EC 1.17.4.1). Catalysed by ribonucleoside-diphosphate reductase alpha chain: nrdZ (A4G23_03842), nrdJ (A4G23_04312); ribonucleoside-diphosphate reductase beta chain: nrdB (A4G23_03841).
Step 2: dUDP <=> dUTP. ATP + dUDP <=> ADP + dUTP (R02331, EC 2.7.4.6). Catalysed by nucleoside-diphosphate kinase: ndkA (A4G23_01690).
Step 3: dUTP => dUMP. dUTP + H2O <=> dUMP + Diphosphate (R02100, EC 3.6.1.23). Catalysed by dUTP diphosphatase: dut (A4G23_04360).
Step 4: dUMP => dTMP. 5,10-Methylenetetrahydrofolate + dUMP + NADPH + H+ <=> Tetrahydrofolate + dTMP + NADP+ (R06613, EC 2.1.1.148). Catalysed by thymidylate synthase (FAD): thyX (A4G23_04257).
Step 5: dTMP => dTDP. ATP + dTMP <=> ADP + dTDP (R02094, EC 2.7.4.9). Catalysed by dTMP kinase: tmk (A4G23_03043).
Step 6: dTDP <=> dTTP. ATP + dTDP <=> ADP + dTTP (R02093, EC 2.7.4.6). Catalysed by nucleoside-diphosphate kinase: ndkA.

## Pyrimidine ribonucleotide biosynthesis, UMP => UDP/UTP,CDP/CTP (module M00052, complete in this genome)
Step 1: UMP <=> UDP. ATP + UMP <=> ADP + UDP (R00158, EC 2.7.4.22). Catalysed by uridylate kinase: pyrH (A4G23_04170).
Step 2: UDP <=> UTP. ATP + UDP <=> ADP + UTP (R00156, EC 2.7.4.6). Catalysed by nucleoside-diphosphate kinase: ndkA.
Step 3: UTP => CTP. ATP + UTP + Ammonia <=> ADP + Orthophosphate + CTP (R00571, EC 6.3.4.2). Catalysed by CTP synthase: pyrG (A4G23_01003). Alternatively: ATP + UTP + L-Glutamine + H2O <=> ADP + Orthophosphate + CTP + L-Glutamate (R00573, EC 6.3.4.2). Catalysed by CTP synthase: pyrG.
Step 4: CTP <=> CDP. ATP + CDP <=> ADP + CTP (R00570, EC 2.7.4.6). Catalysed by nucleoside-diphosphate kinase: ndkA.

## Deoxyribonucleotide biosynthesis, ADP/GDP/CDP/UDP => dATP/dGTP/dCTP/dUTP (module M00053, complete in this genome)
Step 1: ADP => dADP. dADP + Thioredoxin disulfide + H2O <=> Thioredoxin + ADP (R02017, EC 1.17.4.1). Catalysed by ribonucleoside-diphosphate reductase alpha chain: nrdZ, nrdJ; ribonucleoside-diphosphate reductase beta chain: nrdB.
Step 2: dADP => dATP. ATP + dADP <=> ADP + dATP (R01137, EC 2.7.4.6). Catalysed by nucleoside-diphosphate kinase: ndkA.
Step 3: New starting compound: GDP => dGDP. dGDP + Thioredoxin disulfide + H2O <=> GDP + Thioredoxin (R02019, EC 1.17.4.1). Catalysed by ribonucleoside-diphosphate reductase alpha chain: nrdZ, nrdJ; ribonucleoside-diphosphate reductase beta chain: nrdB.
Step 4: dGDP => dGTP. ATP + dGDP <=> ADP + dGTP (R01857, EC 2.7.4.6). Catalysed by nucleoside-diphosphate kinase: ndkA.
Step 5: New starting compound: CDP => dCDP. dCDP + Thioredoxin disulfide + H2O <=> Thioredoxin + CDP (R02024, EC 1.17.4.1). Catalysed by ribonucleoside-diphosphate reductase alpha chain: nrdZ, nrdJ; ribonucleoside-diphosphate reductase beta chain: nrdB.
Step 6: dCDP <=> dCTP. ATP + dCDP <=> ADP + dCTP (R02326, EC 2.7.4.6). Catalysed by nucleoside-diphosphate kinase: ndkA.
Step 7: New starting compound: UDP => dUDP. Reaction R02018 (nrdZ, nrdJ, nrdB), as in step 1 of module M00938.
Step 8: dUDP <=> dUTP. Reaction R02331 (ndkA), as in step 2 of module M00938.

## De novo pyrimidine biosynthesis, glutamine (+ PRPP) => UMP (module M00051, partly present)
Step 1: L-Glutamine => Carbamoyl phosphate. 2 ATP + L-Glutamine + HCO3- + H2O <=> 2 ADP + Orthophosphate + L-Glutamate + Carbamoyl phosphate (R00575, EC 6.3.5.5). Catalysed by carbamoyl-phosphate synthase large subunit: carB (A4G23_00727); carbamoyl-phosphate synthase small subunit: carA (A4G23_00728).
Step 2: Carbamoyl phosphate => N-Carbamoyl-L-aspartate. Carbamoyl phosphate + L-Aspartate <=> Orthophosphate + N-Carbamoyl-L-aspartate (R01397, EC 2.1.3.2). Catalysed by aspartate carbamoyltransferase catalytic subunit: pyrB (A4G23_00731).
Step 3: N-Carbamoyl-L-aspartate <=> (S)-Dihydroorotate. (S)-Dihydroorotate + H2O <=> N-Carbamoyl-L-aspartate (R01993, EC 3.5.2.3). Catalysed by dihydroorotase: pyrC (A4G23_00730).
Step 4: (S)-Dihydroorotate <=> Orotate. (S)-Dihydroorotate + Quinone <=> Orotate + Hydroquinone (R01868, EC 1.3.5.2). Catalysed by dihydroorotate dehydrogenase: pyrD (A4G23_00726).
Step 5: Orotate + 5-Phospho-alpha-D-ribose 1-diphosphate <=> Orotidine 5'-phosphate. Orotidine 5'-phosphate + Diphosphate <=> Orotate + 5-Phospho-alpha-D-ribose 1-diphosphate (R01870, EC 2.4.2.10). Catalysed by orotate phosphoribosyltransferase: pyrE (A4G23_02949).
Step 6: Orotidine 5'-phosphate => UMP. Orotidine 5'-phosphate <=> UMP + CO2 (R00965, EC 4.1.1.23). Catalysed by orotidine-5'-phosphate decarboxylase: A4G23_00725.

## Pyrimidine degradation, uracil => beta-alanine, thymine => 3-aminoisobutanoate (module M00046, partly present)
Step 1: Uracil <=> 5,6-Dihydrouracil. Reaction R00978 or R00977. No gene is listed for this step.
Step 2: 5,6-Dihydrouracil <=> 3-Ureidopropionate. 5,6-Dihydrouracil + H2O <=> 3-Ureidopropionate (R02269, EC 3.5.2.2). Catalysed by dihydropyrimidinase: A4G23_04882.
Step 3: 3-Ureidopropionate => beta-Alanine. 3-Ureidopropionate + H2O <=> beta-Alanine + CO2 + Ammonia (R00905, EC 3.5.1.6). Catalysed by beta-ureidopropionase: A4G23_04880; beta-ureidopropionase / N-carbamoyl-L-amino-acid hydrolase: amaB (A4G23_02088).
Step 4: New starting compound: Thymine <=> (R)-5,6-Dihydrothymine. Reaction R01415 or R11026. No gene is listed for this step.
Step 5: (R)-5,6-Dihydrothymine <=> (R)-3-Ureidoisobutyrate. (R)-5,6-Dihydrothymine + H2O <=> (R)-3-Ureidoisobutyrate (R03055, EC 3.5.2.2). Catalysed by dihydropyrimidinase: A4G23_04882.
Step 6: (R)-3-Ureidoisobutyrate => (R)-3-Amino-2-methylpropanoate. (R)-3-Ureidoisobutyrate + H2O <=> (R)-3-Amino-2-methylpropanoate + CO2 + Ammonia (R04666, EC 3.5.1.6). Catalysed by beta-ureidopropionase: A4G23_04880; beta-ureidopropionase / N-carbamoyl-L-amino-acid hydrolase: amaB.

## Further reactions
  3-Oxopropanoate => 3-Hydroxypropanoate. 3-Hydroxypropanoate + NADP+ <=> 3-Oxopropanoate + NADPH + H+ (R09289, EC 1.1.1.-). Catalysed by 3-hydroxypropanoate dehydrogenase: rutE (A4G23_03706).
  Uracil => UMP. UMP + Diphosphate <=> Uracil + 5-Phospho-alpha-D-ribose 1-diphosphate (R00966, EC 2.4.2.9). Catalysed by uracil phosphoribosyltransferase: upp_1 (A4G23_02843), upp_2 (A4G23_04731); pyrimidine operon attenuation protein / uracil phosphoribosyltransferase: pyrR (A4G23_00732).
  UMP => Uridine. UMP + H2O <=> Uridine + Orthophosphate (R00963, EC 3.1.3.5). Catalysed by 5'-nucleotidase: yhcR (A4G23_02539); 5'-nucleotidase: nagD (A4G23_01897).
  Uridine => UMP. ATP + Uridine <=> ADP + UMP (R00964, EC 2.7.1.48). Catalysed by uridine kinase: A4G23_03583.
  Uracil <=> Pseudouridine 5'-phosphate. Uracil + D-Ribose 5-phosphate <=> Pseudouridine 5'-phosphate + H2O (R01055, EC 4.2.1.70). Catalysed by pseudouridylate synthase: psuG_1 (A4G23_01174), psuG_2 (A4G23_04735).
  Uridine => UMP. UTP + Uridine <=> UDP + UMP (R00967). Catalysed by uridine kinase: A4G23_03583.
  Uridine => UMP. GTP + Uridine <=> GDP + UMP (R00968, EC 2.7.1.48). Catalysed by uridine kinase: A4G23_03583.
  Uridine => UMP. ITP + Uridine <=> IDP + UMP (R00970). Catalysed by uridine kinase: A4G23_03583.
  Uridine => Uracil. Uridine + H2O <=> Uracil + D-Ribose (R01080, EC 3.2.2.3). Catalysed by inosine/uridine nucleosidase: rihA (A4G23_05308).
  Uridine => UMP. dGTP + Uridine <=> dGDP + UMP (R01880). Catalysed by uridine kinase: A4G23_03583.
  Uridine => UMP. dTTP + Uridine <=> dTDP + UMP (R02097). Catalysed by uridine kinase: A4G23_03583.
  Uridine => UMP. dCTP + Uridine <=> dCDP + UMP (R02327). Catalysed by uridine kinase: A4G23_03583.
  Uridine => UMP. dUTP + Uridine <=> dUDP + UMP (R02332). Catalysed by uridine kinase: A4G23_03583.
  dUMP => dUDP. ATP + dUMP <=> ADP + dUDP (R02098, EC 2.7.4.9). Catalysed by dTMP kinase: tmk.
  dUMP => Deoxyuridine. dUMP + H2O <=> Deoxyuridine + Orthophosphate (R02102, EC 3.1.3.5). Catalysed by 5'-nucleotidase: yhcR; 5'-nucleotidase: nagD.
  Deoxyuridine => dUMP. ATP + Deoxyuridine <=> ADP + dUMP (R02099, EC 2.7.1.21). Catalysed by thymidine kinase: tdk (A4G23_04345).
  Deoxyuridine <=> Uracil. Deoxyuridine + Orthophosphate <=> Uracil + 2-Deoxy-D-ribose 1-phosphate (R02484, EC 2.4.2.4). Catalysed by thymidine phosphorylase: pdp (A4G23_03568).
  dTMP => Thymidine. dTMP + H2O <=> Thymidine + Orthophosphate (R01569, EC 3.1.3.5). Catalysed by 5'-nucleotidase: yhcR; 5'-nucleotidase: nagD.
  Thymidine => dTMP. ATP + Thymidine <=> ADP + dTMP (R01567, EC 2.7.1.21). Catalysed by thymidine kinase: tdk.
  Thymidine <=> Thymine + 2-Deoxy-D-ribose 1-phosphate. Thymidine + Orthophosphate <=> Thymine + 2-Deoxy-D-ribose 1-phosphate (R01570, EC 2.4.2.4). Catalysed by thymidine phosphorylase: pdp.
  dTTP => dTMP. dTTP + H2O <=> dTMP + Diphosphate (R11323, EC 3.6.1.-). Catalysed by nucleoside triphosphate pyrophosphatase: maf (A4G23_03614).
  UTP => UMP. UTP + H2O <=> UMP + Diphosphate (R00662, EC 3.6.1.-). Catalysed by nucleoside triphosphate pyrophosphatase: maf.
  CTP => CMP. CTP + H2O <=> CMP + Diphosphate (R00515, EC 3.6.1.-). Catalysed by nucleoside triphosphate pyrophosphatase: maf.
  Cytosine => Uracil. Cytosine + H2O <=> Uracil + Ammonia (R00974, EC 3.5.4.1). Catalysed by cytosine/creatinine deaminase: atzC (A4G23_03302).
  Cytidine => CMP. ATP + Cytidine <=> ADP + CMP (R00513, EC 2.7.1.48). Catalysed by uridine kinase: A4G23_03583.
  CMP => Cytidine. CMP + H2O <=> Cytidine + Orthophosphate (R00511, EC 3.1.3.5). Catalysed by 5'-nucleotidase: yhcR; 5'-nucleotidase: nagD.
  Cytidine => CMP. UTP + Cytidine <=> UDP + CMP (R00516). Catalysed by uridine kinase: A4G23_03583.
  CMP <=> CDP. ATP + CMP <=> ADP + CDP (R00512, EC 2.7.4.25). Catalysed by CMP/dCMP kinase: cmk (A4G23_00989).
  dCMP => Deoxycytidine. dCMP + H2O <=> Deoxycytidine + Orthophosphate (R01664, EC 3.1.3.5). Catalysed by 5'-nucleotidase: yhcR; 5'-nucleotidase: nagD.
  dCMP <=> dCDP. ATP + dCMP <=> ADP + dCDP (R01665, EC 2.7.4.25). Catalysed by CMP/dCMP kinase: cmk.
  2'-Deoxy-5-hydroxymethylcytidine-5'-diphosphate => 2'-Deoxy-5-hydroxymethylcytidine-5'-triphosphate. 2'-Deoxy-5-hydroxymethylcytidine-5'-diphosphate + ATP <=> 2'-Deoxy-5-hydroxymethylcytidine-5'-triphosphate + ADP (R00139, EC 2.7.4.6). Catalysed by nucleoside-diphosphate kinase: ndkA.
  Deoxycytidine => Deoxyuridine. Deoxycytidine + H2O <=> Deoxyuridine + Ammonia (R02485, EC 3.5.4.5). Catalysed by cytidine deaminase: cdd (A4G23_03567).
  dCTP => dUTP. dCTP + H2O <=> dUTP + Ammonia (R02325, EC 3.5.4.13). Catalysed by dCTP deaminase: dcd (A4G23_02926).
  Cytidine => CMP. GTP + Cytidine <=> GDP + CMP (R00517, EC 2.7.1.48). Catalysed by uridine kinase: A4G23_03583.
  Cytidine => CMP. dATP + Cytidine <=> dADP + CMP (R01548). Catalysed by uridine kinase: A4G23_03583.
  Cytidine => Uridine. Cytidine + H2O <=> Uridine + Ammonia (R01878, EC 3.5.4.5). Catalysed by cytidine deaminase: cdd.
  Cytidine => CMP. dGTP + Cytidine <=> dGDP + CMP (R02091). Catalysed by uridine kinase: A4G23_03583.
  Cytidine => CMP. dCTP + Cytidine <=> dCDP + CMP (R02371). Catalysed by uridine kinase: A4G23_03583.
  Cytidine => CMP. dUTP + Cytidine <=> dUDP + CMP (R02372). Catalysed by uridine kinase: A4G23_03583.
  5-Methylcytosine => Thymine. 5-Methylcytosine + H2O <=> Thymine + Ammonia (R01411, EC 3.5.4.1). Catalysed by cytosine/creatinine deaminase: atzC.

## Compounds on the reference map, across all species
UDP; DNA; RNA; CMP; CTP; L-Glutamine; UTP; Urea; beta-Alanine; UMP; Uracil; CDP; 5-Phospho-alpha-D-ribose 1-diphosphate; Carbamoyl phosphate; Thymine; Thymidine; 3-Oxopropanoate; dCMP; Orotate; Uridine; (S)-Dihydroorotate; dTDP; dTMP; dUMP; Cytosine; Malonate; 5,6-Dihydrouracil; N-Carbamoyl-L-aspartate; dCTP; dTTP; dUTP; Cytidine; Deoxyuridine; 2-Deoxy-D-ribose 1-phosphate; dCDP; Barbiturate; Deoxycytidine; 3',5'-Cyclic CMP; 3-Hydroxypropanoate; Orotidine 5'-phosphate; Pseudouridine 5'-phosphate; (R)-3-Amino-2-methylpropanoate; dUDP; 3'-UMP; Carbamate; Pseudouridine; Methylmalonate; 2',3'-Cyclic CMP; 2',3'-Cyclic UMP; 5-Methylcytosine; 3-Ureidopropionate; 5-Hydroxymethyldeoxycytidylate; 5-Methylbarbiturate; 3'-CMP; P1,P4-Bis(5'-uridyl) tetraphosphate; 2'-Deoxy-5-hydroxymethylcytidine-5'-diphosphate; 2'-Deoxy-5-hydroxymethylcytidine-5'-triphosphate; 3-Oxo-3-ureidopropanoate; (Z)-3-Ureidoacrylate peracid; (Z)-3-Peroxyaminoacrylate; Aminoacrylate; Ureidoacrylate; 3-Oxo-3-ureidoisobutyrate; (R)-5,6-Dihydrothymine; (R)-3-Ureidoisobutyrate; 3',5'-Cyclic UMP

## Modules complete in this genome
  Pyrimidine ribonucleotide biosynthesis, UMP => UDP/UTP,CDP/CTP (M00052)
  Deoxyribonucleotide biosynthesis, ADP/GDP/CDP/UDP => dATP/dGTP/dCTP/dUTP (M00053)
  Pyrimidine deoxyribonucleotide biosynthesis, UDP => dTTP (M00938)

## Related pathways
  Pentose phosphate pathway; Arginine biosynthesis; Alanine, aspartate and glutamate metabolism; Valine, leucine and isoleucine degradation; beta-Alanine metabolism
